Organism: Tsuneonella suprasediminis. Proteins placed by automatic annotation (unreviewed entries).

Sub-pathway: cob(II)yrinate a,c-diamide from sirohydrochlorin (anaerobic route)
Step 10 of 10: cobyrinate a,c-diamide synthase (glutamine-hydrolyzing) (EC 6.3.5.11). Genes: cbiA (D6858_04485, A0A419R415)
  cob(II)yrinate + 2 L-glutamine + 2 ATP + 2 H2O = cob(II)yrinate a,c diamide + 2 L-glutamate + 2 ADP + 2 phosphate + 2 H(+) [RHEA:26289]

Sub-pathway: adenosylcobalamin from cob(II)yrinate a,c-diamide
Step 2 of 7: corrinoid adenosyltransferase (EC 2.5.1.17). Genes: D6858_15515 (A0A419QYW7), cobO (D6858_04480, A0A419R3P8)
  2 cob(II)alamin + reduced [electron-transfer flavoprotein] + 2 ATP = 2 adenosylcob(III)alamin + 2 triphosphate + oxidized [electron-transfer flavoprotein] + 3 H(+) [RHEA:28671]
  2 cob(II)yrinate a,c diamide + reduced [electron-transfer flavoprotein] + 2 ATP = 2 adenosylcob(III)yrinate a,c-diamide + 2 triphosphate + oxidized [electron-transfer flavoprotein] + 3 H(+) [RHEA:11528]
Step 5 of 7: adenosylcobinamide-phosphate guanylyltransferase (EC 2.7.7.62); adenosylcobinamide kinase (EC 2.7.1.156). Genes: D6858_04535 (A0A419R3Q6)
  adenosylcob(III)inamide phosphate + GTP + H(+) = adenosylcob(III)inamide-GDP + diphosphate [RHEA:22712]
  adenosylcob(III)inamide + GTP = adenosylcob(III)inamide phosphate + GDP + H(+) [RHEA:15765]
  adenosylcob(III)inamide + ATP = adenosylcob(III)inamide phosphate + ADP + H(+) [RHEA:15769]
Step 7 of 7: adenosylcobinamide-GDP ribazoletransferase (EC 2.7.8.26). Genes: cobS (D6858_04515, A0A419R3S2)
  alpha-ribazole 5'-phosphate + adenosylcob(III)inamide-GDP = adenosylcob(III)alamin 5'-phosphate + GMP + H(+) [RHEA:23560]
  alpha-ribazole + adenosylcob(III)inamide-GDP = adenosylcob(III)alamin + GMP + H(+) [RHEA:16049]

Not placed at a step:
Other members. Genes: cobD (D6858_04525, A0A419R3P9), cobQ (D6858_04530, A0A419R3R5)

Pathway: adenosylcobalamin biosynthesis (cofactor biosynthesis) in Tsuneonella suprasediminis.
